One subsystem of EMBL GEMs Streptomyces tsukubensis F601, a genome-scale metabolic model of Streptomyces tsukubensis F601: 4 reactions and 3 genes.
The model file names no subsystems; reactions are grouped by the subsystem or pathway that their identifiers have in BiGG, VMH, KEGG or MetaCyc, so a group may be only a fragment of its pathway.

1. Alpha-glucuronidase, de-branching xylan
   H2O + Xylan (4 backbone units, 1 glcur side chain) <=> D-Glucuronate + Xylotetraose  (cytosol)
   Genes: WP_077969067.1

2. Exo-xylosidase
   3 H2O + Xylotetraose <=> 4 D-Xylose  (cytosol)
   Genes: WP_077963574.1 or WP_077969591.1

3. Exo-xylosidase
   2 H2O + Xylotriose <=> 3 D-Xylose  (cytosol)
   Genes: WP_077963574.1 or WP_077969591.1

4. Exo-xylosidase
   H2O + Xylobiose <=> 2 D-Xylose  (cytosol)
   Genes: WP_077963574.1 or WP_077969591.1

Genes: WP_077969067.1, WP_077963574.1, WP_077969591.1

Subsystem: Xylan Metabolism